# Primary bile acid biosynthesis - Crocodylus porosus (Australian saltwater crocodile)
KEGG pathway cpoo00120
Organism: Crocodylus porosus (Australian saltwater crocodile) (Eukaryotes > Animals > Reptiles > Crocodylia)
Genes are placed on KEGG's reference pathway by orthology. The organism may not use every step.
Class: Metabolism > Lipid metabolism

Bile acids are steroid carboxylic acids derived from cholesterol in vertebrates. The primary bile acids, cholic acid and chenodeoxycholic acid, are synthesized in the liver and conjugated with taurine or glycine before secretion via bile into the intestine. The conversion from cholesterol to cholic and chenodeoxycholic acids involves four steps: 1) the initiation of synthesis by 7alpha-hydroxylation of sterol precursors, 2) further modifications to the ring structures, 3) side-chain oxidation and shortening (cleavage) by three carbons, and 4) conjugation of the bile acid with taurine or glycine.

Bile acid biosynthesis, cholesterol => cholate/chenodeoxycholate (module M00104, partly present)
1. Cholesterol => 7alpha-Hydroxycholesterol. Cholesterol + Oxygen + [Reduced NADPH---hemoprotein reductase] <=> 7alpha-Hydroxycholesterol + [Oxidized NADPH---hemoprotein reductase] + H2O (R01463, EC 1.14.14.23). Catalysed by cholesterol 7alpha-monooxygenase: 109315304.
2. 7alpha-Hydroxycholesterol => 7alpha-Hydroxycholest-4-en-3-one. 7alpha-Hydroxycholesterol + NAD+ <=> 7alpha-Hydroxycholest-4-en-3-one + NADH + H+ (R04263, EC 1.1.1.181). Catalysed by cholest-5-ene-3beta,7alpha-diol 3beta-dehydrogenase: HSD3B7 (109317014).
3. 7alpha-Hydroxycholest-4-en-3-one => 4-Cholesten-7alpha,12alpha-diol-3-one. 7alpha-Hydroxycholest-4-en-3-one + [Reduced NADPH---hemoprotein reductase] + Oxygen <=> 4-Cholesten-7alpha,12alpha-diol-3-one + [Oxidized NADPH---hemoprotein reductase] + H2O (R04826, EC 1.14.14.139). Catalysed by sterol 12-alpha-hydroxylase: 109306069.
4. 4-Cholesten-7alpha,12alpha-diol-3-one => 7alpha,12alpha-Dihydroxy-5beta-cholestan-3-one. 7alpha,12alpha-Dihydroxy-5beta-cholestan-3-one + NADP+ <=> 4-Cholesten-7alpha,12alpha-diol-3-one + NADPH + H+ (R04823, EC 1.3.1.3). Catalysed by 3-oxo-5-beta-steroid 4-dehydrogenase: AKR1D1 (109316537).
5. 7alpha,12alpha-Dihydroxy-5beta-cholestan-3-one => 3alpha,7alpha,12alpha-Trihydroxy-5beta-cholestane. Reaction R04824 or R04825. No gene is listed for this step.
6. 3alpha,7alpha,12alpha-Trihydroxy-5beta-cholestane => 3alpha,7alpha,12alpha,26-Tetrahydroxy-5beta-cholestane. 3alpha,7alpha,12alpha-Trihydroxy-5beta-cholestane + Oxygen + 2 H+ + 2 Reduced adrenal ferredoxin <=> 3alpha,7alpha,12alpha,26-Tetrahydroxy-5beta-cholestane + H2O + 2 Oxidized adrenal ferredoxin (R04807, EC 1.14.15.15). Catalysed by cholestanetriol 26-monooxygenase: 109322499.
7. 3alpha,7alpha,12alpha,26-Tetrahydroxy-5beta-cholestane <=> 3alpha,7alpha,12alpha-Trihydroxy-5beta-cholestan-26-al (R08759, EC 1.14.15.15). Catalysed by cholestanetriol 26-monooxygenase: 109322499.
8. 3alpha,7alpha,12alpha-Trihydroxy-5beta-cholestan-26-al => 3alpha,7alpha,12alpha-Trihydroxy-5beta-cholestanoate. 3alpha,7alpha,12alpha-Trihydroxy-5beta-cholestan-26-al + Oxygen + 2 H+ + 2 Reduced adrenal ferredoxin <=> 3alpha,7alpha,12alpha-Trihydroxy-5beta-cholestanoate + H2O + 2 Oxidized adrenal ferredoxin (R08761, EC 1.14.15.15). Catalysed by cholestanetriol 26-monooxygenase: 109322499.
9. 3alpha,7alpha,12alpha-Trihydroxy-5beta-cholestanoate => (25R)-3alpha,7alpha,12alpha-Trihydroxy-5beta-cholestan-26-oyl-CoA. Reaction R08733. No gene is listed for this step.
10. (25R)-3alpha,7alpha,12alpha-Trihydroxy-5beta-cholestan-26-oyl-CoA <=> (25S)-3alpha,7alpha,12alpha-Trihydroxy-5beta-cholestan-26-oyl-CoA (R08734, EC 5.1.99.4). Catalysed by alpha-methylacyl-CoA racemase: AMACR (109307820).
11. (25S)-3alpha,7alpha,12alpha-Trihydroxy-5beta-cholestan-26-oyl-CoA => (24E)-3alpha,7alpha,12alpha-Trihydroxy-5beta-cholest-24-enoyl-CoA. (25S)-3alpha,7alpha,12alpha-Trihydroxy-5beta-cholestan-26-oyl-CoA + Acceptor <=> (24E)-3alpha,7alpha,12alpha-Trihydroxy-5beta-cholest-24-enoyl-CoA + Reduced acceptor (R08735, EC 1.17.99.3). Catalysed by 3alpha,7alpha,12alpha-trihydroxy-5beta-cholestanoyl-CoA 24-hydroxylase: ACOX2 (109311219).
12. (24E)-3alpha,7alpha,12alpha-Trihydroxy-5beta-cholest-24-enoyl-CoA => (24R,25R)-3alpha,7alpha,12alpha,24-Tetrahydroxy-5beta-cholestanoyl-CoA. (24R,25R)-3alpha,7alpha,12alpha,24-Tetrahydroxy-5beta-cholestanoyl-CoA <=> (24E)-3alpha,7alpha,12alpha-Trihydroxy-5beta-cholest-24-enoyl-CoA + H2O (R04813, EC 4.2.1.107). Catalysed by (3R)-3-hydroxyacyl-CoA dehydrogenase / 3a,7a,12a-trihydroxy-5b-cholest-24-enoyl-CoA hydratase / enoyl-CoA hydratase 2: HSD17B4 (109323436).
13. (24R,25R)-3alpha,7alpha,12alpha,24-Tetrahydroxy-5beta-cholestanoyl-CoA => 3alpha,7alpha,12alpha-Trihydroxy-5beta-24-oxocholestanoyl-CoA. (24R,25R)-3alpha,7alpha,12alpha,24-Tetrahydroxy-5beta-cholestanoyl-CoA + NAD+ <=> 3alpha,7alpha,12alpha-Trihydroxy-5beta-24-oxocholestanoyl-CoA + NADH + H+ (R04812, EC 1.1.1.-). Catalysed by (3R)-3-hydroxyacyl-CoA dehydrogenase / 3a,7a,12a-trihydroxy-5b-cholest-24-enoyl-CoA hydratase / enoyl-CoA hydratase 2: HSD17B4.
14. 3alpha,7alpha,12alpha-Trihydroxy-5beta-24-oxocholestanoyl-CoA => Choloyl-CoA. Reaction R03719. No gene is listed for this step.
15. Choloyl-CoA => Cholic acid. Choloyl-CoA + H2O <=> Cholic acid + CoA (R07296, EC 3.1.2.27). Catalysed by bile acid-CoA:amino acid N-acyltransferase: 109323479, 109323497; acyl-CoA thioesterase 8: ACOT8 (109313118).
16. From the product of step 2: 7alpha-Hydroxycholest-4-en-3-one => 7alpha-Hydroxy-5beta-cholestan-3-one. 7alpha-Hydroxy-5beta-cholestan-3-one + NADP+ <=> 7alpha-Hydroxycholest-4-en-3-one + NADPH + H+ (R04817, EC 1.3.1.3). Catalysed by 3-oxo-5-beta-steroid 4-dehydrogenase: AKR1D1.
17. 7alpha-Hydroxy-5beta-cholestan-3-one => 3alpha,7alpha-Dihydroxy-5beta-cholestane. Reaction R04818 or R04819. No gene is listed for this step.
18. 3alpha,7alpha-Dihydroxy-5beta-cholestane => 3alpha,7alpha,26-Trihydroxy-5beta-cholestane. 3alpha,7alpha-Dihydroxy-5beta-cholestane + Oxygen + 2 H+ + 2 Reduced adrenal ferredoxin <=> 3alpha,7alpha,26-Trihydroxy-5beta-cholestane + H2O + 2 Oxidized adrenal ferredoxin (R04806, EC 1.14.15.15). Catalysed by cholestanetriol 26-monooxygenase: 109322499.
19. 3alpha,7alpha,26-Trihydroxy-5beta-cholestane <=> 3alpha,7alpha-Dihydroxy-5beta-cholestan-26-al (R08758, EC 1.14.15.15). Catalysed by cholestanetriol 26-monooxygenase: 109322499.
20. 3alpha,7alpha-Dihydroxy-5beta-cholestan-26-al => 3alpha,7alpha-Dihydroxy-5beta-cholestanate. 3alpha,7alpha-Dihydroxy-5beta-cholestan-26-al + Oxygen + 2 H+ + 2 Reduced adrenal ferredoxin <=> 3alpha,7alpha-Dihydroxy-5beta-cholestanate + H2O + 2 Oxidized adrenal ferredoxin (R08760, EC 1.14.15.15). Catalysed by cholestanetriol 26-monooxygenase: 109322499.
21. 3alpha,7alpha-Dihydroxy-5beta-cholestanate => (25R)-3alpha,7alpha-Dihydroxy-5beta-cholestanoyl-CoA. Reaction R08738. No gene is listed for this step.
22. (25R)-3alpha,7alpha-Dihydroxy-5beta-cholestanoyl-CoA <=> (25S)-3alpha,7alpha-Dihydroxy-5beta-cholestanoyl-CoA (R08739, EC 5.1.99.4). Catalysed by alpha-methylacyl-CoA racemase: AMACR.
23. (25S)-3alpha,7alpha-Dihydroxy-5beta-cholestanoyl-CoA => (24E)-3alpha,7alpha-Dihydroxy-5beta-cholest-24-enoyl-CoA. (25S)-3alpha,7alpha-Dihydroxy-5beta-cholestanoyl-CoA + Acceptor <=> (24E)-3alpha,7alpha-Dihydroxy-5beta-cholest-24-enoyl-CoA + Reduced acceptor (R08740, EC 1.17.99.3). Catalysed by 3alpha,7alpha,12alpha-trihydroxy-5beta-cholestanoyl-CoA 24-hydroxylase: ACOX2.
24. (24E)-3alpha,7alpha-Dihydroxy-5beta-cholest-24-enoyl-CoA => (24R,25R)-3alpha,7alpha,24-Trihydroxy-5beta-cholestanoyl-CoA. (24E)-3alpha,7alpha-Dihydroxy-5beta-cholest-24-enoyl-CoA + H2O <=> (24R,25R)-3alpha,7alpha,24-Trihydroxy-5beta-cholestanoyl-CoA (R04809, EC 4.2.1.107). Catalysed by (3R)-3-hydroxyacyl-CoA dehydrogenase / 3a,7a,12a-trihydroxy-5b-cholest-24-enoyl-CoA hydratase / enoyl-CoA hydratase 2: HSD17B4.
25. (24R,25R)-3alpha,7alpha,24-Trihydroxy-5beta-cholestanoyl-CoA => 3alpha,7alpha-Dihydroxy-5beta-24-oxocholestanoyl-CoA. (24R,25R)-3alpha,7alpha,24-Trihydroxy-5beta-cholestanoyl-CoA + NAD+ <=> 3alpha,7alpha-Dihydroxy-5beta-24-oxocholestanoyl-CoA + NADH + H+ (R04810, EC 1.1.1.-). Catalysed by (3R)-3-hydroxyacyl-CoA dehydrogenase / 3a,7a,12a-trihydroxy-5b-cholest-24-enoyl-CoA hydratase / enoyl-CoA hydratase 2: HSD17B4.
26. 3alpha,7alpha-Dihydroxy-5beta-24-oxocholestanoyl-CoA => Chenodeoxycholoyl-CoA. Reaction R04811. No gene is listed for this step.
27. Chenodeoxycholoyl-CoA => Chenodeoxycholate. Chenodeoxycholate + CoA <=> Chenodeoxycholoyl-CoA + H2O (R03974, EC 3.1.2.27). Catalysed by bile acid-CoA:amino acid N-acyltransferase: 109323479, 109323497; acyl-CoA thioesterase 8: ACOT8.

Conjugated bile acid biosynthesis, cholate => taurocholate/glycocholate (module M00106, partly present)
1. Cholic acid => Choloyl-CoA. Reaction R02794. No gene is listed for this step.
2. Choloyl-CoA => Taurocholate. Choloyl-CoA + Taurine <=> CoA + Taurocholate (R03720, EC 2.3.1.65). Catalysed by bile acid-CoA:amino acid N-acyltransferase: 109323479, 109323497.
3. From the product of step 1: Choloyl-CoA => Glycocholate. Choloyl-CoA + Glycine <=> CoA + Glycocholate (R03718, EC 2.3.1.65). Catalysed by bile acid-CoA:amino acid N-acyltransferase: 109323479, 109323497.

Further reactions
  Cholesterol => Cerebrosterol. Cholesterol + [Reduced NADPH---hemoprotein reductase] + Oxygen <=> Cerebrosterol + [Oxidized NADPH---hemoprotein reductase] + H2O (R07207, EC 1.14.14.25). Catalysed by cholesterol 24-hydroxylase: 109321748.
  Cerebrosterol => (24S)-Cholest-5-ene-3beta,7alpha,24-triol. Cerebrosterol + [Reduced NADPH---hemoprotein reductase] + Oxygen <=> (24S)-Cholest-5-ene-3beta,7alpha,24-triol + [Oxidized NADPH---hemoprotein reductase] + H2O (R07208, EC 1.14.14.26). Catalysed by 24-hydroxycholesterol 7alpha-hydroxylase: 109311477.
  (24S)-Cholest-5-ene-3beta,7alpha,24-triol => 7alpha,24-Dihydroxy-4-cholesten-3-one. (24S)-Cholest-5-ene-3beta,7alpha,24-triol + NAD+ <=> 7alpha,24-Dihydroxy-4-cholesten-3-one + NADH + H+ (R08721, EC 1.1.1.181). Catalysed by cholest-5-ene-3beta,7alpha-diol 3beta-dehydrogenase: HSD3B7.
  Cholesterol => 25-Hydroxycholesterol. Cholesterol + Reduced acceptor + Oxygen <=> 25-Hydroxycholesterol + Acceptor + H2O (R07218, EC 1.14.99.38). Catalysed by cholesterol 25-hydroxylase: CH25H (109324314).
  25-Hydroxycholesterol => Cholest-5-ene-3beta,7alpha,25-triol. 25-Hydroxycholesterol + [Reduced NADPH---hemoprotein reductase] + Oxygen <=> Cholest-5-ene-3beta,7alpha,25-triol + [Oxidized NADPH---hemoprotein reductase] + H2O (R07209, EC 1.14.14.29). Catalysed by 25/26-hydroxycholesterol 7alpha-hydroxylase: 109319078.
  Cholest-5-ene-3beta,7alpha,25-triol => 7alpha,25-Dihydroxy-4-cholesten-3-one. Cholest-5-ene-3beta,7alpha,25-triol + NAD+ <=> 7alpha,25-Dihydroxy-4-cholesten-3-one + NADH + H+ (R08723, EC 1.1.1.181). Catalysed by cholest-5-ene-3beta,7alpha-diol 3beta-dehydrogenase: HSD3B7.
  Cholesterol => Cholest-5-ene-3beta,26-diol. Cholesterol + Oxygen + 2 H+ + 2 Reduced adrenal ferredoxin <=> Cholest-5-ene-3beta,26-diol + H2O + 2 Oxidized adrenal ferredoxin (R08505, EC 1.14.15.15). Catalysed by cholestanetriol 26-monooxygenase: 109322499.
  Cholest-5-ene-3beta,26-diol => 7alpha,27-Dihydroxycholesterol. Cholest-5-ene-3beta,26-diol + [Reduced NADPH---hemoprotein reductase] + Oxygen <=> 7alpha,27-Dihydroxycholesterol + [Oxidized NADPH---hemoprotein reductase] + H2O (R07372, EC 1.14.14.23, 1.14.14.29). Catalysed by cholesterol 7alpha-monooxygenase: 109315304; 25/26-hydroxycholesterol 7alpha-hydroxylase: 109319078.
  7alpha,27-Dihydroxycholesterol => 7alpha,26-Dihydroxy-4-cholesten-3-one. 7alpha,27-Dihydroxycholesterol + NAD+ <=> 7alpha,26-Dihydroxy-4-cholesten-3-one + NADH + H+ (R08724, EC 1.1.1.181). Catalysed by cholest-5-ene-3beta,7alpha-diol 3beta-dehydrogenase: HSD3B7.
  3beta-Hydroxy-5-cholestenoate => 3beta,7alpha-Dihydroxy-5-cholestenoate. 3beta-Hydroxy-5-cholestenoate + Oxygen + NADPH + H+ <=> 3beta,7alpha-Dihydroxy-5-cholestenoate + NADP+ + H2O (R08727, EC 1.14.14.29). Catalysed by 25/26-hydroxycholesterol 7alpha-hydroxylase: 109319078.
  3beta,7alpha-Dihydroxy-5-cholestenoate => 7alpha-Hydroxy-3-oxo-4-cholestenoate. 3beta,7alpha-Dihydroxy-5-cholestenoate + NAD+ <=> 7alpha-Hydroxy-3-oxo-4-cholestenoate + NADH + H+ (R08728, EC 1.1.1.181). Catalysed by cholest-5-ene-3beta,7alpha-diol 3beta-dehydrogenase: HSD3B7.
  3alpha,7alpha-Dihydroxy-5beta-cholestane => 3alpha,7alpha,12alpha-Trihydroxy-5beta-cholestane. 3alpha,7alpha-Dihydroxy-5beta-cholestane + [Reduced NADPH---hemoprotein reductase] + Oxygen <=> 3alpha,7alpha,12alpha-Trihydroxy-5beta-cholestane + [Oxidized NADPH---hemoprotein reductase] + H2O (R07204, EC 1.14.14.139). Catalysed by sterol 12-alpha-hydroxylase: 109306069.
  Glycine + Chenodeoxycholoyl-CoA => Glycochenodeoxycholate. Chenodeoxycholoyl-CoA + Glycine <=> Glycochenodeoxycholate + CoA (R08744, EC 2.3.1.65). Catalysed by bile acid-CoA:amino acid N-acyltransferase: 109323479, 109323497.
  Taurine + Chenodeoxycholoyl-CoA => Taurochenodeoxycholate. Chenodeoxycholoyl-CoA + Taurine <=> Taurochenodeoxycholate + CoA (R08745, EC 2.3.1.65). Catalysed by bile acid-CoA:amino acid N-acyltransferase: 109323479, 109323497.

Compounds on the reference map, across all species
Glycine; Cholesterol; Taurine; Cholic acid; 3alpha,7alpha,12alpha-Trihydroxy-5beta-cholestan-26-al; Choloyl-CoA; Glycocholate; Chenodeoxycholate; 7alpha-Hydroxycholesterol; 3alpha,7alpha-Dihydroxy-5beta-cholestanate; 3alpha,7alpha,12alpha-Trihydroxy-5beta-cholestanoate; Taurocholate; Chenodeoxycholoyl-CoA; 3alpha,7alpha,26-Trihydroxy-5beta-cholestane; 3alpha,7alpha-Dihydroxy-5beta-cholestan-26-al; 3alpha,7alpha,12alpha,26-Tetrahydroxy-5beta-cholestane; (24E)-3alpha,7alpha-Dihydroxy-5beta-cholest-24-enoyl-CoA; (24R,25R)-3alpha,7alpha,24-Trihydroxy-5beta-cholestanoyl-CoA; 3alpha,7alpha-Dihydroxy-5beta-24-oxocholestanoyl-CoA; 7alpha-Hydroxy-5beta-cholestan-3-one; 3alpha,7alpha-Dihydroxy-5beta-cholestane; 7alpha,12alpha-Dihydroxy-5beta-cholestan-3-one; 3alpha,7alpha,12alpha-Trihydroxy-5beta-cholestane; 7alpha-Hydroxycholest-4-en-3-one; (24E)-3alpha,7alpha,12alpha-Trihydroxy-5beta-cholest-24-enoyl-CoA; Taurochenodeoxycholate; Glycochenodeoxycholate; 3alpha,7alpha,12alpha-Trihydroxy-5beta-24-oxocholestanoyl-CoA; 5beta-Cyprinolsulfate; 7alpha,27-Dihydroxycholesterol; Cerebrosterol; (24S)-Cholest-5-ene-3beta,7alpha,24-triol; 25-Hydroxycholesterol; Cholest-5-ene-3beta,7alpha,25-triol; Cholest-5-ene-3beta,26-diol; (25R)-3alpha,7alpha,12alpha-Trihydroxy-5beta-cholestan-26-oyl-CoA; (24R,25R)-3alpha,7alpha,12alpha,24-Tetrahydroxy-5beta-cholestanoyl-CoA; 7alpha,24-Dihydroxy-4-cholesten-3-one; 7alpha,25-Dihydroxy-4-cholesten-3-one; 3beta-Hydroxy-5-cholestenoate; 3beta,7alpha-Dihydroxy-5-cholestenoate; 7alpha,26-Dihydroxy-4-cholesten-3-one; 7alpha-Hydroxy-3-oxo-4-cholestenoate; 4-Cholesten-7alpha,12alpha-diol-3-one; (25S)-3alpha,7alpha,12alpha-Trihydroxy-5beta-cholestan-26-oyl-CoA; (25R)-3alpha,7alpha-Dihydroxy-5beta-cholestanoyl-CoA; (25S)-3alpha,7alpha-Dihydroxy-5beta-cholestanoyl-CoA

Related pathways
  Steroid biosynthesis
